Organism: Homo sapiens
Evidence: text mining, prediction, high-throughput screens or automatic expansion of pathway diagrams; not curated as such by hand

Text-mined or predicted regulation:
- Transcription factors without a cited paper, each regulates transcription of [this gene product]: FOXA1, GATA2, GATA3, STAT1 [PAZAR, DoRothEA confidence D]

Target: FABP12
Identifier: A6NFH5
Protein name: Fatty acid-binding protein 12